One subsystem of AGORA2 Lachnospiraceae nov ERR2230058, a genome-scale metabolic model of Lachnospiraceae nov ERR2230058, version 2.01: 6 reactions and 1 gene.
Reactions are grouped by the subsystem they have in other AGORA2 strains.

1. Cobinamide adenyltransferase, EC 2.5.1.17
   ATP + Cobinamide + proton <-> Adenosyl cobinamide + triphosphate(5-)  (cytoplasm)

2. Adenosyl cobinamide kinase, EC 2.7.1.156
   Adenosyl cobinamide + ATP -> Adenosyl cobinamide phosphate + ADP + proton  (cytoplasm)

3. Adenosyl cobinamide phosphate guanyltransferase, EC 2.7.1.156
   Adenosyl cobinamide phosphate + GTP + proton -> Adenosine-GDP-cobinamide + Diphosphate  (cytoplasm)

4. Adenosylcobalamin 5-phosphate synthase, EC 3.1.3.73
   Adenosine-GDP-cobinamide + N1-(alpha-D-ribosyl)-5,6-dimethylbenzimidazole -> Adenosylcobalamin + GMP + proton  (cytoplasm)

5. Oxygen Independent coproporphyrinogen-III oxidase, EC 1.3.99.22
   2 S-Adenosyl-L-methionine + Coproporphyrinogen III -> 2 Carbon dioxide + 2 5-Deoxyadenosine + 2 L-methionine + Protoporphyrinogen IX  (cytoplasm)

6. alpha-ribazole 5-phosphate phosphatase, EC 3.1.3.-
   N1-(5-Phospho-alpha-D-ribosyl)-5,6-dimethylbenzimidazole + Water -> hydrogenphosphate + N1-(alpha-D-ribosyl)-5,6-dimethylbenzimidazole  (cytoplasm)
   Genes: ERR2230058.contigs.RAST.CDS.154

Subsystem: Vitamin B12 metabolism